RNA processing > mRNA silencing > miRNA pathway > miRNA recruiting factor (AGO1/AGO10)
Medicago truncatula, MapMan bin assignment (PLAZA 5.0)

Identifier: 16.9.2.7
Parent bin: RNA processing > mRNA silencing > miRNA pathway

Genes assigned to this bin (5):
Medtr1g041345, Medtr1g102630, Medtr2g059590, Medtr4g113200, Medtr6g477980
